A KEGG organism pathway
Organism: Streptomyces albidicamelliae (Prokaryotes > Bacteria > Actinomycetota > Streptomyces)
Genes are placed on KEGG's reference pathway by orthology. The organism may not use every step.
Only part of this genome's gene assignments is listed here.

Reactions
Nitrite => Ammonia. Ammonia + 3 NAD+ + 2 H2O <=> Nitrite + 3 NADH + 3 H+ (R00787, EC 1.7.1.15). Catalysed by nitrite reductase (NADH) large subunit: nirB (N8I86_13650); nitrite reductase (NADH) small subunit: nirD (N8I86_13655).
Ammonia => L-Glutamine. ATP + L-Glutamate + Ammonia <=> ADP + Orthophosphate + L-Glutamine (R00253, EC 6.3.1.2). Catalysed by glutamine synthetase: N8I86_12370.
L-Glutamate <=> Ammonia. L-Glutamate + NAD+ + H2O <=> 2-Oxoglutarate + Ammonia + NADH + H+ (R00243, EC 1.4.1.2). Catalysed by glutamate dehydrogenase: N8I86_16385.
L-Glutamate <=> Ammonia. L-Glutamate + NADP+ + H2O <=> 2-Oxoglutarate + Ammonia + NADPH + H+ (R00248, EC 1.4.1.13). Catalysed by glutamate synthase (NADPH) large chain: gltB (N8I86_11360).
L-Glutamine => L-Glutamate. 2 L-Glutamate + NADP+ <=> L-Glutamine + 2-Oxoglutarate + NADPH + H+ (R00114, EC 1.4.1.13). Catalysed by glutamate synthase (NADPH) large chain: gltB.

Name of this pathway: Nitrogen metabolism - Streptomyces albidicamelliae
KEGG pathway sabd00910
Class: Metabolism > Energy metabolism

The biological process of the nitrogen cycle is a complex interplay among different microorganisms catalyzing different reactions, where nitrogen is found in various oxidation states ranging from +5 in nitrate to -3 in ammonia. The core nitrogen cycle involves four reduction pathways and two oxidation pathways. Nitrogen fixation is the process of reducing atmospheric molecular nitrogen to ammonia, a biologically useful reduced form incorporated into amino acids and other vital compounds. The ability of fixing atmospheric nitrogen by the nitrogenase enzyme complex is present in restricted prokaryotes (diazotrophs). The other reduction pathways are assimilatory nitrate reduction and dissimilatory nitrate reduction both for conversion to ammonia, and denitrification. Denitrification is a respiration in which nitrate or nitrite is reduced as a terminal electron acceptor under low oxygen or anoxic conditions, producing gaseous nitrogen compounds (N2, NO and N2O) to the atmosphere. The two oxidation pathways are nitrification and anaerobic ammonium oxidation (anammox). Nitrification is the oxidation of ammonia (NH3) with oxygen into nitrite followed by the oxidation of nitrite into nitrate. The first step is performed by ammonia-oxidizing microorganisms (e.g., Nitrosomonas and Nitrosococcus) and the second step by nitrite-oxidizing microorganisms (e.g., Nitrobacter). Anammox is a biochemical process of oxidizing ammonium (NH4+) into dinitrogen gas (N2) using nitrite as an electron acceptor. It occurs in the anammoxosome, a membrane bound compartment inside the cytoplasm, of anammox bacteria (e.g., Planctomycetes).
